Riboflavin biosynthesis in Flavobacterium cellulosilyticum

Class: Cofactor biosynthesis. Proteins placed by automatic annotation (unreviewed entries).

Sub-pathway: 2-hydroxy-3-oxobutyl phosphate from D-ribulose 5-phosphate
Step 1 of 1: 3,4-dihydroxy-2-butanone-4-phosphate synthase (EC 4.1.99.12). Genes: ribB (E0F76_15030, A0A4R5CA76)
  D-ribulose 5-phosphate = (2S)-2-hydroxy-3-oxobutyl phosphate + formate + H(+) [RHEA:18457]

Sub-pathway: 5-amino-6-(D-ribitylamino)uracil from GTP
Step 2 of 4: diaminohydroxyphosphoribosylaminopyrimidine deaminase (EC 3.5.4.26); 5-amino-6-(5-phosphoribosylamino)uracil reductase (EC 1.1.1.193). Genes: ribD (E0F76_17155, A0A4R5C3S3)
  2,5-diamino-6-hydroxy-4-(5-phosphoribosylamino)-pyrimidine + H2O + H(+) = 5-amino-6-(5-phospho-D-ribosylamino)uracil + NH4(+) [RHEA:21868]
  5-amino-6-(5-phospho-D-ribitylamino)uracil + NADP(+) = 5-amino-6-(5-phospho-D-ribosylamino)uracil + NADPH + H(+) [RHEA:17845]

Sub-pathway: riboflavin from 2-hydroxy-3-oxobutyl phosphate and 5-amino-6-(D-ribitylamino)uracil
Step 1 of 2: 6,7-dimethyl-8-ribityllumazine synthase (EC 2.5.1.78). Genes: ribH (E0F76_14330, A0A4V2YZ16)
  (2S)-2-hydroxy-3-oxobutyl phosphate + 5-amino-6-(D-ribitylamino)uracil = 6,7-dimethyl-8-(1-D-ribityl)lumazine + phosphate + 2 H2O + H(+) [RHEA:26152]
